KBase model GCF_000346595.1: Valine, leucine and isoleucine degradation
Organism: Candidatus Liberibacter asiaticus str. gxpsy
5 reactions.
The model file names no subsystems; reactions are grouped by the subsystem or pathway that their identifiers have in BiGG, VMH, KEGG or MetaCyc, so a group may be only a fragment of its pathway.

- HMG-CoA -> H2O + 3-Methylglutaconyl-CoA in the cytosol. (S)-3-Hydroxy-3-methylglutaryl-CoA hydro-lyase (trans-3-methylglutaconyl-CoA-forming) (EC 4.2.1.18), no gene assigned.
- ADP + Phosphate + H+ + 3-Methylglutaconyl-CoA -> ATP + H2CO3 + Dimethylacryloyl-CoA in the cytosol. 3-Methylcrotonoyl-CoA:carbon-dioxide ligase (ADP-forming) (EC 6.4.1.4), no gene assigned.
- NADH + NH3 + H+ + 3-Methyl-2-oxobutanoate -> H2O + NAD + L-Valine in the cytosol. L-Valine:NAD+ oxidoreductase(deaminating) (EC 1.4.1.-, 1.4.1.23, 1.4.1.9), no gene assigned.
- NADH + NH3 + H+ + 4MOP -> H2O + NAD + L-Leucine in the cytosol. L-leucine:NAD+ oxidoreductase(deaminating) (EC 1.4.1.9), no gene assigned.
- L-Glutamate + 3MOP -> 2-Oxoglutarate + L-Isoleucine in the cytosol. L-Isoleucine:2-oxoglutarate aminotransferase (EC 2.6.1.42), no gene assigned.